Organism: Prevotella corporis. Proteins placed by automatic annotation (unreviewed entries).

Sub-pathway: protein N(6)-(lipoyl)lysine from lipoate
Step 1 of 2: lipoate--protein ligase (EC 6.3.1.20). Genes: lipA (HMPREF3226_02837, A0A133PSZ9)
  L-lysyl-[lipoyl-carrier protein] + (R)-lipoate + ATP = N(6)-[(R)-lipoyl]-L-lysyl-[lipoyl-carrier protein] + AMP + diphosphate + H(+) [RHEA:49288]

Pathway: protein lipoylation via exogenous pathway (protein modification) in Prevotella corporis.
